# Folate transport and metabolism - Candidatus Saccharibacteria bacterium RAAC3_TM7_1
KEGG pathway sbe04981
Organism: Candidatus Saccharibacteria bacterium RAAC3_TM7_1 (Prokaryotes > Bacteria > Bacteria incertae sedis > unclassified Saccharibacteria)
Derived from the reference map by orthology, which does not show that the pathway is active here.
Class: Organismal Systems > Digestive system

[Genes]
RAAC3_TM7C01G0696: 5-formyltetrahydrofolate cyclo-ligase [K01934; EC 6.3.3.2]
RAAC3_TM7C01G0728: dihydrofolate reductase [K00287; EC 1.5.1.3]
RAAC3_TM7C01G0115: serine hydroxymethyltransferase [K00600; EC 2.1.2.1]
RAAC3_TM7C01G0731: Thymidylate synthase [K00560; EC 2.1.1.45]
